MapMan bin: Carbohydrate metabolism > sucrose metabolism > degradation > sucrose synthase
Species: Capsicum annuum
Database: MapMan bin assignment (PLAZA 5.0)
Identifier: 3.1.4.2
Parent bin: Carbohydrate metabolism > sucrose metabolism > degradation

Genes assigned to this bin (5):
- CAN.G472.28
- CAN.G637.5
- CAN.G816.19
- CAN.G33.21
- CAN.G1681.14
